# Streptococcus parauberis SpOF 3k

Carbohydrate-active enzymes of this genome, by CAZy family (locus or protein name [GenBank protein]).
Taxonomy ID: 1348
Lineage: cellular organisms; Bacteria; Bacillati; Bacillota; Bacilli; Lactobacillales; Streptococcaceae; Streptococcus
Glycoside Hydrolases (GH) in 33 proteins; GlycosylTransferases (GT) in 26 proteins; Carbohydrate Esterases (CE) in 2 proteins; Carbohydrate-Binding Modules (CBM) in 4 proteins

GH1 (11): CTY44_00007 (Bglh_1) [ATX05086.1]; CTY44_00636 (Bglh_3) [ATX05709.1]; CTY44_00585 (Bgla_1) [ATX05658.1]; CTY44_01541 (GmuD) [ATX06598.1]; CTY44_01075 (Bgla_2) [ATX06147.1]; CTY44_00614 (BglC) [ATX05687.1]; CTY44_00683 (Lacg_1) (fragment) [ATX05756.1]; CTY44_00643 (Bglh_5) [ATX05716.1]; CTY44_01613 (Bgla_3) [ATX06670.1]; CTY44_00640 (Bglh_4) [ATX05713.1]; CTY44_00688 (Lacg_2) [ATX05761.1]
GH2 (1): CTY44_01437 (UidA) [ATX06494.1]
GH4 (1): CTY44_00671 (LicH) [ATX05744.1]
GH13 (5): CTY44_01777 (TreA) [ATX06833.1]; CTY44_00225 (Glge2) [ATX05303.1]; CTY44_01379 (GtfA) (fragment) [ATX06437.1]; CTY44_01064 [ATX06136.1]; CTY44_01376 (DexB) [ATX06434.1]
GH23 (1): CTY44_00601 [ATX05674.1]
GH25 (1): CTY44_00994 [ATX06066.1]
GH32 (2): CTY44_01546 (ScrB) [ATX06603.1]; CTY44_01582 (SacA) [ATX06639.1]
GH35 (1): CTY44_00954 (BgA) [ATX06026.1]
GH53 (1): CTY44_00685 (Ganb_2) (fragment) [ATX05758.1]
GH53+CBM61 (1): CTY44_00684 (Ganb_1) (fragment) [ATX05757.1]
GH73 (3): CTY44_00811 [ATX05884.1]; CTY44_02050 (LytG) [ATX07053.1]; CTY44_00812 [ATX05885.1]
GH77 (1): CTY44_00230 (MalQ) [ATX05308.1]
GHnc (2): CTY44_01872 (IsaA) [ATX06928.1]; CTY44_00408 (Ssp5) [ATX05482.1]
GT2 (8): CTY44_02028 (Icaa_2) [ATX07031.1]; CTY44_00674 [ATX05747.1]; CTY44_02031 (BcsA) [ATX07034.1]; CTY44_01707 (Icaa_1) [ATX06764.1]; CTY44_00864 (Ppm1_1) [ATX05937.1]; CTY44_00335 [ATX05413.1]; CTY44_02030 (Ppm1_2) [ATX07033.1]; CTY44_00870 (WfgD) [ATX05943.1]
GT4 (9): CTY44_00332 (PglA) [ATX05410.1]; CTY44_01063 (DgS) [ATX06135.1]; CTY44_00823 (Gtf1_3) (fragment) [ATX05896.1]; CTY44_00822 (Gtf1_2) (fragment) [ATX05895.1]; CTY44_00334 (EpsF) [ATX05412.1]; CTY44_00821 (Gtf1_1) (fragment) [ATX05894.1]; CTY44_01062 [ATX06134.1]; CTY44_00871 [ATX05944.1]; CTY44_00867 (BshA) [ATX05940.1]
GT5 (1): CTY44_00903 (GlgA) [ATX05976.1]
GT8 (2): CTY44_00824 (Gtf2_1) (fragment) [ATX05897.1]; CTY44_00825 (Gtf2_2) (fragment) [ATX05898.1]
GT28 (1): CTY44_00088 (MurG) [ATX05166.1]
GT35 (2): CTY44_00902 (Glgp_2) [ATX05975.1]; CTY44_00231 (Glgp_1) [ATX05309.1]
GT51 (3): CTY44_02133 (PonA) [ATX07135.1]; CTY44_01744 (Pbpf_2) [ATX06801.1]; CTY44_01498 (Pbpf_1) [ATX06555.1]
CE4 (1): CTY44_00168 (PgdA) [ATX05246.1]
CE9 (1): CTY44_02100 (NagA) [ATX07102.1]
CBM41+CBM48+GH13 (1): CTY44_00908 (AmyX) [ATX05981.1]
CBM48+GH13 (1): CTY44_00907 (GlgB) [ATX05980.1]